MapMan bin: Lipid metabolism > lipid degradation > sphingolipid degradation > ceramidase activities > alkaline ceramidase (ACER)
Species: Olea europaea
Database: MapMan bin assignment (PLAZA 5.0)
Identifier: 5.7.5.2.2
Parent bin: Lipid metabolism > lipid degradation > sphingolipid degradation > ceramidase activities

Genes assigned to this bin (5):
- Oeu006185.1
- Oeu025021.1
- Oeu049042.2
- Oeu055766.1
- Oeu002911.1
